EMBL GEMs Nocardiopsis listeri NBRC 13360: Galactose metabolism
Organism: Nocardiopsis listeri NBRC 13360
4 reactions and 2 genes.
The model file names no subsystems; reactions are grouped by the subsystem or pathway that their identifiers have in BiGG, VMH, KEGG or MetaCyc, so a group may be only a fragment of its pathway.

1. Galactose 1 phosphate uridylyltransferase (GALT), EC 2.7.7.64
   Alpha-D-Galactose 1-phosphate + H+ + UTP <=> Diphosphate + UDPgalactose  (cytosol)
   Genes: WP_067608848.1

2. Raffinose galactohydrolase (RAFGH), EC 3.2.1.22
   H2O + Raffinose => D-Galactose + Sucrose  (cytosol)
   Genes: WP_067608841.1

3. Beta-glucuronidase (tryptophanyl) (GLCAASE3)
   H2O + Tryptophanyl-beta-D-glucuronide => D-Glucuronate + H+ + L-Tryptophan  (cytosol)

4. Glucuronosyltransferase (tryptophanyl) (GLCURT)
   L-Tryptophan + UDP-D-glucuronate <=> UDP + Tryptophanyl-beta-D-glucuronide  (cytosol)

Genes: WP_067608848.1, WP_067608841.1